EMBL GEMs Microlunatus soli DSM 21800: Lipids
Organism: Microlunatus soli DSM 21800
6 reactions and 6 genes.
The model file names no subsystems; reactions are grouped by the subsystem or pathway that their identifiers have in BiGG, VMH, KEGG or MetaCyc, so a group may be only a fragment of its pathway.

reaction | equation | compartment | EC | gene rule | PMID
ACACT5r_1: Acetyl CoA C acyltransferase  decanoyl CoA | Acetyl-CoA + Decanoyl CoA ⇌ 3-Oxododecanoyl-CoA + CoA | cytosol | 2.3.1.16 | WP_091531455.1 | -
ACACT6r_1: Acetyl CoA C acyltransferase  dodecanoyl CoA | Acetyl-CoA + Dodecanoyl CoA n C120CoA ⇌ 3-Oxotetradecanoyl-CoA + CoA | cytosol | - | WP_091531455.1 | -
ACOAD20: Acyl CoA dehydrogenase  2 methylbutnoyl CoA | O2 + 2 2-Methylbutanoyl-CoA → 2 H2O + 2 Trans-2-Methylbut-2-enoyl-CoA | cytosol | 1.3.99.2 | WP_091527150.1 | -
ACOAD4_1: Acyl CoA dehydrogenase  decanoyl CoA | NAD+ + Decanoyl CoA ⇌ Trans-Dec-2-enoyl-CoA + H+ + NADH | cytosol | 1.1.1, 1.3.99.3 | WP_091523196.1 or WP_091532825.1 | -
ACOAD5_1: Acyl CoA dehydrogenase  dodecanoyl CoA | NAD+ + Dodecanoyl CoA n C120CoA ⇌ H+ + NADH + Trans Dodec 2 enoyl CoA | cytosol | - | WP_091523196.1 or WP_091532825.1 | -
KAS2: B-ketoacyl synthetase (n-C14:0) | Acetyl-CoA + 17 H+ + 6 Malonyl-CoA + 12 NADPH → 6 CO2 + 7 CoA + 5 H2O + 12 NADP+ + Tetradecanoate (n-C14:0) | cytosol | 2.3.1.41 | WP_091529159.1 and WP_091532164.1 | -